Organism: Oryza sativa Japonica Group
Source: MapMan bin assignment (MapMan store resource 541)

Component CAP-D2A (1):
- LOC4344170 (condensin-1 complex subunit CAP-D2)

Component CAP-G (1):
- LOC9269856 (uncharacterized LOC9269856)

Regulatory Kleisin component CAP-H (1):
LOC4327806

MapMan bin: Cell division > cell cycle organisation > chromatin condensation > condensin I/II complex > condensin-I-specific components
Identifier: 13.2.2.1.3
Parent bin: Cell division > cell cycle organisation > chromatin condensation > condensin I/II complex
Child terms with annotated genes: Cell division > cell cycle organisation > chromatin condensation > condensin I/II complex > condensin-I-specific components > component CAP-D2A (1); Cell division > cell cycle organisation > chromatin condensation > condensin I/II complex > condensin-I-specific components > component CAP-G (1); Cell division > cell cycle organisation > chromatin condensation > condensin I/II complex > condensin-I-specific components > regulatory Kleisin component CAP-H (1)
